Organism: Streptomyces prasinopilosus. Proteins placed by automatic annotation (unreviewed entries).

Other members. Genes: SAMN05216505_101585 (A0A1G6J9S7)

Pathway: L-arabinan degradation (glycan metabolism) in Streptomyces prasinopilosus.
